Organism: Oryza brachyantha
Source: MapMan bin assignment (PLAZA 5.0)

Genes assigned to this bin (1):
- LOC102702352 (alpha-1,6-mannosyl-glycoprotein 2-beta-N-acetylglucosaminyltransferase)

MapMan bin: Protein modification > glycosylation > N-linked glycosylation > complex N-glycan maturation > N-acetylglucosaminyltransferase (GnT-II)
Identifier: 18.1.1.6.6
Parent bin: Protein modification > glycosylation > N-linked glycosylation > complex N-glycan maturation
